Regulon: Zpz_sc00186.1.g00300.1.am.mk targets
Species: Zoysia pacifica
Database: PlantRegMap

Genes with the motif in their promoter (595):
Zpz_sc02745.1.g00020.1.sm.mk, Zpz_sc00604.1.g00100.1.am.mk, Zpz_sc00053.1.g00120.1.am.mk, Zpz_sc00023.1.g00310.1.sm.mk, Zpz_sc00279.1.g00090.1.am.mk, Zpz_sc01455.1.g00090.1.am.mk, Zpz_sc01832.1.g00050.1.am.mk, Zpz_sc00644.1.g00140.1.sm.mk, Zpz_sc01486.1.g00060.1.am.mk, Zpz_sc00017.1.g00300.1.sm.mkhc, Zpz_sc04132.1.g00040.1.am.mk, Zpz_sc00115.1.g00200.1.am.mk, Zpz_sc00209.1.g00150.1.am.mk, Zpz_sc04023.1.g00010.1.am.mk, Zpz_sc00050.1.g00940.1.am.mk, Zpz_sc02318.1.g00040.1.am.mk, Zpz_sc01614.1.g00070.1.am.mk, Zpz_sc02796.1.g00040.1.sm.mk, Zpz_sc00311.1.g00500.1.am.mk, Zpz_sc04347.1.g00010.1.am.mk, Zpz_sc00425.1.g00360.1.sm.mk, Zpz_sc01663.1.g00040.1.am.mkhc, Zpz_sc00040.1.g00480.1.am.mk, Zpz_sc00308.1.g00180.1.sm.mk, Zpz_sc02398.1.g00060.1.sm.mk,
Zpz_sc00226.1.g00030.1.am.mk, Zpz_sc01886.1.g00120.1.am.mk, Zpz_sc00964.1.g00290.1.sm.mkhc, Zpz_sc00194.1.g00110.1.am.mk, Zpz_sc01855.1.g00130.1.sm.mk, Zpz_sc00156.1.g00080.1.am.mk, Zpz_sc00229.1.g00140.1.am.mk, Zpz_sc00381.1.g00150.1.sm.mk, Zpz_sc00150.1.g00390.1.am.mk, Zpz_sc04240.1.g00040.1.am.mk, Zpz_sc05861.1.g00010.1.am.mk, Zpz_sc01257.1.g00150.1.am.mk, Zpz_sc01387.1.g00060.1.sm.mkhc, Zpz_sc02201.1.g00070.1.am.mkhc, Zpz_sc01901.1.g00040.1.sm.mkhc, Zpz_sc07817.1.g00010.1.am.mk, Zpz_sc00360.1.g00140.1.sm.mk, Zpz_sc00031.1.g00390.1.am.mk, Zpz_sc01818.1.g00090.1.am.mk, Zpz_sc00391.1.g00290.1.sm.mkhc, Zpz_sc01045.1.g00350.1.am.mk, Zpz_sc00427.1.g00080.1.sm.mk, Zpz_sc00639.1.g00140.1.sm.mk, Zpz_sc04177.1.g00040.1.am.mk, Zpz_sc00825.1.g00040.1.am.mk,
Zpz_sc01217.1.g00040.1.sm.mkhc, Zpz_sc03806.1.g00010.1.am.mk, Zpz_sc00130.1.g00120.1.es.mkhc, Zpz_sc00037.1.g00270.1.sm.mk, Zpz_sc00311.1.g00170.1.sm.mkhc, Zpz_sc00772.1.g00280.1.am.mk, Zpz_sc03049.1.g00030.1.sm.mk, Zpz_sc03152.1.g00060.1.am.mk, Zpz_sc02528.1.g00010.1.am.mk, Zpz_sc03196.1.g00060.1.sm.mk, Zpz_sc02162.1.g00010.1.sm.mk, Zpz_sc00200.1.g00080.1.sm.mkhc, Zpz_sc04592.1.g00020.1.sm.mkhc, Zpz_sc00068.1.g00060.1.am.mk, Zpz_sc09336.1.g00010.1.am.mk, Zpz_sc02051.1.g00070.1.sm.mk, Zpz_sc00171.1.g00210.1.sm.mk, Zpz_sc00734.1.g00040.1.sm.mk, Zpz_sc00944.1.g00070.1.sm.mk, Zpz_sc02604.1.g00040.1.am.mk, Zpz_sc00272.1.g00110.1.am.mkhc, Zpz_sc01969.1.g00030.1.am.mk, Zpz_sc00890.1.g00080.1.sm.mkhc, Zpz_sc00644.1.g00150.1.sm.mk, Zpz_sc02010.1.g00010.1.am.mk,
Zpz_sc01879.1.g00170.1.sm.mk, Zpz_sc00776.1.g00040.1.sm.mk, Zpz_sc00079.1.g00600.1.sm.mk, Zpz_sc01264.1.g00130.1.am.mk, Zpz_sc00444.1.g00210.1.am.mk, Zpz_sc00942.1.g00260.1.am.mk, Zpz_sc00743.1.g00070.1.am.mk, Zpz_sc00458.1.g00010.1.am.mk, Zpz_sc00123.1.g00220.1.am.mk, Zpz_sc01315.1.g00170.1.am.mk, Zpz_sc00794.1.g00230.1.am.mk, Zpz_sc01025.1.g00110.1.sm.mk, Zpz_sc01271.1.g00220.1.sm.mk, Zpz_sc00894.1.g00120.1.am.mkhc, Zpz_sc00650.1.g00020.1.am.mk, Zpz_sc00428.1.g00060.1.am.mk, Zpz_sc02456.1.g00030.1.sm.mkhc, Zpz_sc00007.1.g01050.1.am.mk, Zpz_sc02084.1.g00010.1.am.mk, Zpz_sc01264.1.g00200.1.sm.mk, Zpz_sc00765.1.g00130.1.am.mk, Zpz_sc00380.1.g00050.1.am.mkhc, Zpz_sc00644.1.g00160.1.sm.mk, Zpz_sc00587.1.g00070.1.am.mk, Zpz_sc00058.1.g00290.1.sm.mk,
Zpz_sc03110.1.g00030.1.sm.mkhc, Zpz_sc00786.1.g00060.1.sm.mk, Zpz_sc00537.1.g00220.1.am.mkhc, Zpz_sc00463.1.g00190.1.am.mk, Zpz_sc03827.1.g00040.1.sm.mkhc, Zpz_sc03254.1.g00050.1.am.mk, Zpz_sc00652.1.g00170.1.am.mk, Zpz_sc00171.1.g00200.1.sm.mkhc, Zpz_sc02882.1.g00100.1.am.mk, Zpz_sc00007.1.g01060.1.sm.mkhc, Zpz_sc01497.1.g00060.1.am.mk, Zpz_sc00166.1.g00120.1.am.mk, Zpz_sc03500.1.g00030.1.sm.mkhc, Zpz_sc01523.1.g00030.1.am.mk, Zpz_sc01587.1.g00020.1.am.mk, Zpz_sc00255.1.g00030.1.sm.mkhc, Zpz_sc00649.1.g00150.1.am.mk, Zpz_sc00797.1.g00180.1.am.mk, Zpz_sc03882.1.g00020.1.am.mk, Zpz_sc00657.1.g00250.1.es.mkhc, Zpz_sc00437.1.g00190.1.am.mk, Zpz_sc02679.1.g00080.1.am.mk, Zpz_sc00026.1.g00740.1.am.mk, Zpz_sc00666.1.g00110.1.am.mk, Zpz_sc00970.1.g00200.1.am.mk,
Zpz_sc00113.1.g00030.1.am.mk, Zpz_sc01077.1.g00150.1.es.mkhc, Zpz_sc00206.1.g00150.1.sm.mk, Zpz_sc00888.1.g00050.1.sm.mk, Zpz_sc00032.1.g00770.1.am.mk, Zpz_sc01500.1.g00090.1.sm.mk, Zpz_sc00119.1.g00070.1.sm.mkhc, Zpz_sc00724.1.g00070.1.am.mk, Zpz_sc00314.1.g00350.1.sm.mk, Zpz_sc00472.1.g00290.1.sm.mkhc, Zpz_sc01969.1.g00060.1.am.mk, Zpz_sc02185.1.g00070.1.sm.mk, Zpz_sc00049.1.g00170.1.sm.mk, Zpz_sc00852.1.g00090.1.am.mk, Zpz_sc04585.1.g00020.1.am.mk, Zpz_sc07094.1.g00010.1.am.mk, Zpz_sc00137.1.g00120.1.sm.mk, Zpz_sc00932.1.g00210.1.am.mk, Zpz_sc00370.1.g00210.1.sm.mk, Zpz_sc02443.1.g00040.1.am.mk, Zpz_sc02015.1.g00050.1.sm.mk, Zpz_sc06363.1.g00010.1.am.mk, Zpz_sc00964.1.g00300.1.sm.mk, Zpz_sc03363.1.g00050.1.sm.mk, Zpz_sc01680.1.g00030.1.sm.mkhc,
Zpz_sc02439.1.g00040.1.am.mk, Zpz_sc04875.1.g00030.1.sm.mk, Zpz_sc00448.1.g00080.1.sm.mk, Zpz_sc00186.1.g00210.1.am.mk, Zpz_sc00012.1.g00070.1.am.mk, Zpz_sc03869.1.g00010.1.am.mk, Zpz_sc00304.1.g00440.1.am.mk, Zpz_sc01314.1.g00170.1.sm.mkhc, Zpz_sc02902.1.g00070.1.sm.mk, Zpz_sc03800.1.g00010.1.sm.mk, Zpz_sc02580.1.g00030.1.sm.mk, Zpz_sc00115.1.g00510.1.es.mkhc, Zpz_sc00043.1.g00210.1.am.mk, Zpz_sc00104.1.g00130.1.sm.mk, Zpz_sc00008.1.g00460.1.am.mk, Zpz_sc03055.1.g00130.1.am.mk, Zpz_sc00717.1.g00220.1.sm.mk, Zpz_sc02445.1.g00040.1.sm.mk, Zpz_sc00149.1.g00380.1.sm.mk, Zpz_sc01067.1.g00190.1.am.mk, Zpz_sc00187.1.g00430.1.am.mk, Zpz_sc00797.1.g00240.1.am.mk, Zpz_sc02796.1.g00060.1.sm.mk, Zpz_sc06300.1.g00020.1.sm.mkhc, Zpz_sc01237.1.g00070.1.am.mk,
Zpz_sc00001.1.g00430.1.am.mk, Zpz_sc00966.1.g00240.1.am.mkhc, Zpz_sc02001.1.g00040.1.am.mkhc, Zpz_sc03708.1.g00020.1.am.mk, Zpz_sc00271.1.g00180.1.am.mk, Zpz_sc00121.1.g00460.1.am.mk, Zpz_sc00563.1.g00180.1.sm.mkhc, Zpz_sc00595.1.g00330.1.sm.mk, Zpz_sc01062.1.g00060.1.am.mk, Zpz_sc01886.1.g00130.1.sm.mk, Zpz_sc03577.1.g00060.1.am.mk, Zpz_sc01192.1.g00120.1.sm.mk, Zpz_sc02117.1.g00170.1.am.mk, Zpz_sc02222.1.g00050.1.sm.mkhc, Zpz_sc00068.1.g00130.1.am.mk, Zpz_sc01814.1.g00070.1.am.mk, Zpz_sc00030.1.g01010.1.am.mk, Zpz_sc03658.1.g00020.1.am.mk, Zpz_sc01491.1.g00050.1.am.mk, Zpz_sc01704.1.g00050.1.am.mk, Zpz_sc03580.1.g00060.1.es.mkhc, Zpz_sc02779.1.g00040.1.am.mk, Zpz_sc00797.1.g00220.1.sm.mk, Zpz_sc00518.1.g00060.1.sm.mkhc, Zpz_sc00006.1.g00580.1.sm.mk,
Zpz_sc01366.1.g00020.1.am.mk, Zpz_sc06811.1.g00010.1.am.mk, Zpz_sc00107.1.g00230.1.am.mk, Zpz_sc01065.1.g00180.1.am.mk, Zpz_sc00411.1.g00110.1.sm.mkhc, Zpz_sc03623.1.g00030.1.sm.mk, Zpz_sc00356.1.g00140.1.am.mk, Zpz_sc00835.1.g00020.1.am.mk, Zpz_sc01126.1.g00010.1.am.mk, Zpz_sc01026.1.g00140.1.sm.mkhc, Zpz_sc03333.1.g00030.1.am.mk, Zpz_sc00467.1.g00020.1.es.mkhc, Zpz_sc02322.1.g00060.1.am.mk, Zpz_sc02460.1.g00160.1.am.mk, Zpz_sc01217.1.g00060.1.am.mk, Zpz_sc00003.1.g00360.1.sm.mk, Zpz_sc00711.1.g00010.1.am.mk, Zpz_sc01418.1.g00130.1.am.mk, Zpz_sc00259.1.g00310.1.sm.mk, Zpz_sc03495.1.g00010.1.am.mk, Zpz_sc00058.1.g00300.1.sm.mk, Zpz_sc01228.1.g00150.1.am.mk, Zpz_sc00712.1.g00310.1.am.mk, Zpz_sc00546.1.g00040.1.am.mkhc, Zpz_sc01808.1.g00110.1.sm.mkhc,
Zpz_sc00926.1.g00160.1.sm.mkhc, Zpz_sc00127.1.g00650.1.sm.mk, Zpz_sc00192.1.g00290.1.sm.mk, Zpz_sc05274.1.g00010.1.am.mkhc, Zpz_sc00036.1.g00090.1.am.mk, Zpz_sc00244.1.g00310.1.am.mk, Zpz_sc02823.1.g00020.1.sm.mk, Zpz_sc02460.1.g00150.1.am.mk, Zpz_sc00962.1.g00070.1.am.mk, Zpz_sc01955.1.g00080.1.am.mk, Zpz_sc00242.1.g00190.1.am.mk, Zpz_sc01774.1.g00030.1.sm.mk, Zpz_sc01579.1.g00200.1.am.mk, Zpz_sc01393.1.g00080.1.sm.mkhc, Zpz_sc02273.1.g00060.1.am.mk, Zpz_sc00780.1.g00180.1.sm.mkhc, Zpz_sc00263.1.g00080.1.es.mkhc, Zpz_sc03363.1.g00040.1.am.mk, Zpz_sc00917.1.g00090.1.am.mk, Zpz_sc01680.1.g00190.1.am.mk, Zpz_sc00279.1.g00320.1.sm.mkhc, Zpz_sc00614.1.g00310.1.sm.mk, Zpz_sc00283.1.g00090.1.am.mk, Zpz_sc00307.1.g00190.1.am.mk, Zpz_sc03542.1.g00060.1.sm.mkhc,
Zpz_sc02417.1.g00010.1.am.mk, Zpz_sc00616.1.g00020.1.am.mk, Zpz_sc00372.1.g00170.1.sm.mkhc, Zpz_sc03140.1.g00060.1.sm.mk, Zpz_sc01722.1.g00100.1.am.mk, Zpz_sc00670.1.g00100.1.am.mk, Zpz_sc00073.1.g00050.1.sm.mkhc, Zpz_sc00381.1.g00010.1.sm.mk, Zpz_sc00088.1.g00050.1.sm.mk, Zpz_sc01540.1.g00080.1.am.mk, Zpz_sc06361.1.g00010.1.am.mk, Zpz_sc00319.1.g00090.1.am.mk, Zpz_sc02601.1.g00040.1.am.mk, Zpz_sc03618.1.g00040.1.am.mk, Zpz_sc00935.1.g00020.1.sm.mk, Zpz_sc04464.1.g00020.1.am.mk, Zpz_sc00227.1.g00230.1.am.mkhc, Zpz_sc00222.1.g00020.1.am.mk, Zpz_sc02138.1.g00080.1.sm.mk, Zpz_sc00145.1.g00480.1.am.mk, Zpz_sc01330.1.g00200.1.am.mk, Zpz_sc00266.1.g00400.1.am.mk, Zpz_sc04311.1.g00070.1.sm.mkhc, Zpz_sc00037.1.g00420.1.am.mk, Zpz_sc05295.1.g00020.1.sm.mk,
Zpz_sc00031.1.g00250.1.sm.mk, Zpz_sc00988.1.g00010.1.am.mk, Zpz_sc01012.1.g00080.1.sm.mk, Zpz_sc04650.1.g00020.1.am.mk, Zpz_sc00293.1.g00120.1.sm.mk, Zpz_sc02265.1.g00030.1.am.mk, Zpz_sc00398.1.g00320.1.am.mk, Zpz_sc00626.1.g00050.1.sm.mk, Zpz_sc03055.1.g00140.1.am.mk, Zpz_sc04271.1.g00040.1.am.mk, Zpz_sc00464.1.g00200.1.am.mk, Zpz_sc00903.1.g00210.1.sm.mk, Zpz_sc00236.1.g00050.1.am.mk, Zpz_sc02692.1.g00080.1.am.mk, Zpz_sc00640.1.g00020.1.am.mk, Zpz_sc00614.1.g00280.1.sm.mkhc, Zpz_sc01590.1.g00030.1.am.mkhc, Zpz_sc01095.1.g00030.1.sm.mk, Zpz_sc00617.1.g00080.1.am.mk, Zpz_sc00227.1.g00240.1.sm.mkhc, Zpz_sc00435.1.g00120.1.am.mk, Zpz_sc00354.1.g00070.1.am.mk, Zpz_sc02301.1.g00060.1.am.mk, Zpz_sc01021.1.g00030.1.am.mk, Zpz_sc00543.1.g00310.1.am.mkhc,
Zpz_sc05295.1.g00010.1.am.mk, Zpz_sc00022.1.g00260.1.am.mk, Zpz_sc03225.1.g00030.1.am.mk, Zpz_sc00933.1.g00080.1.sm.mk, Zpz_sc01158.1.g00050.1.sm.mk, Zpz_sc04136.1.g00010.1.am.mk, Zpz_sc01881.1.g00040.1.am.mk, Zpz_sc00219.1.g00310.1.am.mk, Zpz_sc00529.1.g00300.1.sm.mk, Zpz_sc02426.1.g00030.1.am.mk, Zpz_sc01251.1.g00090.1.am.mk, Zpz_sc00535.1.g00340.1.am.mk, Zpz_sc00399.1.g00300.1.am.mk, Zpz_sc03662.1.g00010.1.am.mk, Zpz_sc01996.1.g00040.1.sm.mkhc, Zpz_sc00096.1.g00540.1.am.mkhc, Zpz_sc01304.1.g00130.1.am.mk, Zpz_sc00927.1.g00230.1.am.mk, Zpz_sc01315.1.g00030.1.am.mk, Zpz_sc03681.1.g00030.1.am.mk, Zpz_sc02326.1.g00080.1.am.mkhc, Zpz_sc01015.1.g00080.1.am.mk, Zpz_sc01565.1.g00010.1.sm.mk, Zpz_sc00804.1.g00160.1.am.mk, Zpz_sc00217.1.g00180.1.sm.mk,
Zpz_sc00025.1.g00300.1.sm.mk, Zpz_sc01753.1.g00070.1.sm.mk, Zpz_sc00717.1.g00060.1.sm.mkhc, Zpz_sc00001.1.g01010.1.am.mk, Zpz_sc00393.1.g00350.1.am.mk, Zpz_sc00843.1.g00290.1.am.mk, Zpz_sc00003.1.g00830.1.sm.mk, Zpz_sc00509.1.g00160.1.sm.mkhc, Zpz_sc00509.1.g00140.1.am.mk, Zpz_sc06563.1.g00010.1.am.mk, Zpz_sc00531.1.g00060.1.am.mk, Zpz_sc00354.1.g00080.1.am.mk, Zpz_sc01527.1.g00110.1.sm.mkhc, Zpz_sc01614.1.g00140.1.am.mk, Zpz_sc00030.1.g00700.1.sm.mk, Zpz_sc05299.1.g00010.1.am.mk, Zpz_sc00735.1.g00090.1.am.mk, Zpz_sc01534.1.g00050.1.sm.mk, Zpz_sc04251.1.g00010.1.sm.mk, Zpz_sc00273.1.g00250.1.am.mk, Zpz_sc01460.1.g00110.1.am.mk, Zpz_sc00551.1.g00180.1.sm.mk, Zpz_sc00931.1.g00190.1.am.mk, Zpz_sc00768.1.g00130.1.sm.mk, Zpz_sc04044.1.g00030.1.es.mkhc,
Zpz_sc02186.1.g00030.1.sm.mk, Zpz_sc00188.1.g00320.1.sm.mk, Zpz_sc00534.1.g00110.1.am.mk, Zpz_sc01925.1.g00030.1.am.mk, Zpz_sc00240.1.g00330.1.am.mk, Zpz_sc00869.1.g00040.1.sm.mk, Zpz_sc00007.1.g01840.1.am.mk, Zpz_sc00205.1.g00020.1.sm.mk, Zpz_sc01145.1.g00250.1.am.mk, Zpz_sc03152.1.g00070.1.am.mk, Zpz_sc01164.1.g00160.1.am.mk, Zpz_sc00131.1.g00020.1.am.mk, Zpz_sc01464.1.g00070.1.am.mk, Zpz_sc00061.1.g00360.1.sm.mk, Zpz_sc02319.1.g00140.1.sm.mkhc, Zpz_sc00122.1.g00200.1.sm.mkhc, Zpz_sc00855.1.g00100.1.sm.mk, Zpz_sc01966.1.g00070.1.sm.mk, Zpz_sc00034.1.g00400.1.sm.mkhc, Zpz_sc00306.1.g00120.1.am.mk, Zpz_sc02151.1.g00020.1.am.mk, Zpz_sc01714.1.g00020.1.sm.mkhc, Zpz_sc00812.1.g00210.1.am.mk, Zpz_sc00822.1.g00120.1.am.mk, Zpz_sc00117.1.g00330.1.am.mk,
Zpz_sc00310.1.g00410.1.am.mk, Zpz_sc00410.1.g00150.1.sm.mk, Zpz_sc00120.1.g00160.1.sm.mkhc, Zpz_sc01893.1.g00160.1.am.mk, Zpz_sc01207.1.g00190.1.am.mk, Zpz_sc01019.1.g00120.1.sm.mk, Zpz_sc06090.1.g00010.1.am.mk, Zpz_sc01026.1.g00210.1.sm.mkhc, Zpz_sc04428.1.g00030.1.sm.mk, Zpz_sc00613.1.g00050.1.sm.mk, Zpz_sc00236.1.g00210.1.am.mk, Zpz_sc00999.1.g00020.1.am.mk, Zpz_sc00836.1.g00020.1.am.mk, Zpz_sc00873.1.g00110.1.am.mk, Zpz_sc00783.1.g00080.1.am.mkhc, Zpz_sc01840.1.g00020.1.am.mk, Zpz_sc02070.1.g00070.1.sm.mkhc, Zpz_sc01628.1.g00050.1.sm.mk, Zpz_sc04073.1.g00040.1.am.mkhc, Zpz_sc01271.1.g00010.1.am.mk, Zpz_sc00799.1.g00020.1.sm.mk, Zpz_sc00399.1.g00190.1.am.mk, Zpz_sc00483.1.g00170.1.am.mkhc, Zpz_sc00194.1.g00100.1.sm.mkhc, Zpz_sc01533.1.g00030.1.sm.mkhc,
Zpz_sc01067.1.g00200.1.am.mk, Zpz_sc00265.1.g00100.1.sm.mk, Zpz_sc04240.1.g00030.1.am.mk, Zpz_sc00062.1.g00370.1.sm.mkhc, Zpz_sc00692.1.g00010.1.sm.mkhc, Zpz_sc01205.1.g00120.1.am.mk, Zpz_sc02304.1.g00050.1.sm.mk, Zpz_sc00072.1.g00460.1.sm.mk, Zpz_sc01271.1.g00120.1.am.mk, Zpz_sc03501.1.g00010.1.am.mk, Zpz_sc01523.1.g00040.1.am.mk, Zpz_sc00449.1.g00010.1.am.mk, Zpz_sc01455.1.g00100.1.am.mk, Zpz_sc01180.1.g00010.1.am.mk, Zpz_sc00333.1.g00080.1.am.mk, Zpz_sc00312.1.g00330.1.am.mk, Zpz_sc00084.1.g00340.1.sm.mkhc, Zpz_sc00155.1.g00350.1.am.mk, Zpz_sc03004.1.g00070.1.am.mk, Zpz_sc00605.1.g00080.1.am.mk, Zpz_sc02482.1.g00050.1.sm.mkhc, Zpz_sc00556.1.g00100.1.am.mk, Zpz_sc05395.1.g00010.1.am.mk, Zpz_sc00581.1.g00130.1.am.mk, Zpz_sc01777.1.g00020.1.am.mk,
Zpz_sc01747.1.g00060.1.sm.mk, Zpz_sc01680.1.g00040.1.am.mk, Zpz_sc00015.1.g00060.1.sm.mkhc, Zpz_sc02653.1.g00010.1.sm.mkhc, Zpz_sc00069.1.g00590.1.sm.mk, Zpz_sc00589.1.g00180.1.sm.mk, Zpz_sc00927.1.g00270.1.am.mk, Zpz_sc00900.1.g00090.1.am.mkhc, Zpz_sc02153.1.g00110.1.sm.mk, Zpz_sc00126.1.g00150.1.am.mk, Zpz_sc04407.1.g00020.1.am.mk, Zpz_sc00877.1.g00050.1.am.mk, Zpz_sc01142.1.g00040.1.sm.mkhc, Zpz_sc05317.1.g00010.1.am.mk, Zpz_sc00420.1.g00100.1.sm.mk, Zpz_sc05688.1.g00030.1.am.mk, Zpz_sc01944.1.g00080.1.am.mk, Zpz_sc00018.1.g00550.1.am.mk, Zpz_sc00748.1.g00100.1.am.mk, Zpz_sc00222.1.g00030.1.am.mk, Zpz_sc00175.1.g00640.1.am.mk, Zpz_sc00165.1.g00590.1.am.mk, Zpz_sc00097.1.g00500.1.sm.mkhc, Zpz_sc02410.1.g00020.1.am.mk, Zpz_sc00433.1.g00340.1.sm.mk,
Zpz_sc00657.1.g00310.1.am.mk, Zpz_sc00595.1.g00320.1.am.mk, Zpz_sc01966.1.g00060.1.am.mk, Zpz_sc00588.1.g00210.1.es.mkhc, Zpz_sc01489.1.g00190.1.am.mk, Zpz_sc00986.1.g00200.1.sm.mk, Zpz_sc02072.1.g00060.1.sm.mkhc, Zpz_sc01064.1.g00170.1.am.mk, Zpz_sc00090.1.g00540.1.am.mk, Zpz_sc02848.1.g00040.1.am.mk, Zpz_sc00297.1.g00020.1.am.mk, Zpz_sc04088.1.g00060.1.sm.mk, Zpz_sc03609.1.g00010.1.am.mk, Zpz_sc02807.1.g00040.1.sm.mkhc, Zpz_sc00618.1.g00060.1.am.mk, Zpz_sc04650.1.g00030.1.am.mk, Zpz_sc03030.1.g00050.1.sm.mkhc, Zpz_sc01996.1.g00120.1.sm.mk, Zpz_sc00427.1.g00110.1.am.mk, Zpz_sc01116.1.g00070.1.sm.mk, Zpz_sc02984.1.g00070.1.am.mk, Zpz_sc00279.1.g00080.1.am.mk, Zpz_sc01498.1.g00060.1.sm.mk, Zpz_sc02445.1.g00050.1.sm.mk, Zpz_sc01307.1.g00100.1.am.mk,
Zpz_sc00667.1.g00200.1.am.mk, Zpz_sc00065.1.g00280.1.sm.mk, Zpz_sc00483.1.g00410.1.sm.mkhc, Zpz_sc07845.1.g00010.1.am.mk, Zpz_sc00090.1.g00120.1.sm.mkhc, Zpz_sc00586.1.g00310.1.am.mk, Zpz_sc00291.1.g00220.1.sm.mk, Zpz_sc00012.1.g00130.1.am.mk, Zpz_sc01001.1.g00090.1.sm.mkhc, Zpz_sc00156.1.g00100.1.sm.mk, Zpz_sc00184.1.g00040.1.sm.mk, Zpz_sc05175.1.g00010.1.sm.mk, Zpz_sc00104.1.g00420.1.am.mk, Zpz_sc00727.1.g00200.1.sm.mkhc, Zpz_sc00158.1.g00040.1.sm.mk, Zpz_sc00206.1.g00210.1.am.mk, Zpz_sc02091.1.g00070.1.am.mk, Zpz_sc00615.1.g00040.1.sm.mk, Zpz_sc00109.1.g00520.1.sm.mk, Zpz_sc01357.1.g00040.1.am.mk, Zpz_sc01204.1.g00120.1.am.mk, Zpz_sc04476.1.g00020.1.sm.mkhc, Zpz_sc03272.1.g00050.1.sm.mk, Zpz_sc01529.1.g00020.1.am.mk, Zpz_sc03307.1.g00020.1.am.mkhc,
Zpz_sc07111.1.g00010.1.sm.mk, Zpz_sc02057.1.g00110.1.sm.mkhc, Zpz_sc00791.1.g00040.1.es.mkhc, Zpz_sc09881.1.g00010.1.am.mk, Zpz_sc03102.1.g00010.1.am.mk, Zpz_sc00050.1.g00200.1.am.mk, Zpz_sc00127.1.g00660.1.am.mk, Zpz_sc01431.1.g00030.1.sm.mk, Zpz_sc04427.1.g00030.1.am.mkhc, Zpz_sc00732.1.g00050.1.sm.mk, Zpz_sc00998.1.g00040.1.am.mk, Zpz_sc02250.1.g00010.1.sm.mkhc, Zpz_sc00484.1.g00070.1.sm.mk, Zpz_sc03283.1.g00030.1.sm.mkhc, Zpz_sc01170.1.g00050.1.am.mk, Zpz_sc03211.1.g00070.1.sm.mk, Zpz_sc05304.1.g00040.1.am.mk, Zpz_sc00348.1.g00110.1.sm.mk, Zpz_sc01532.1.g00070.1.am.mk, Zpz_sc01211.1.g00260.1.sm.mkhc, Zpz_sc01164.1.g00180.1.am.mk, Zpz_sc03175.1.g00080.1.am.mk, Zpz_sc01773.1.g00050.1.sm.mk, Zpz_sc00155.1.g00380.1.am.mk, Zpz_sc01072.1.g00080.1.am.mk,
Zpz_sc00537.1.g00060.1.am.mk, Zpz_sc01668.1.g00080.1.am.mkhc, Zpz_sc00804.1.g00150.1.am.mk, Zpz_sc00354.1.g00060.1.am.mk, Zpz_sc02774.1.g00030.1.am.mk, Zpz_sc00119.1.g00110.1.sm.mkhc, Zpz_sc00563.1.g00170.1.am.mk, Zpz_sc00302.1.g00010.1.am.mk, Zpz_sc00160.1.g00400.1.sm.mk, Zpz_sc01360.1.g00090.1.am.mkhc, Zpz_sc00584.1.g00050.1.sm.mkhc, Zpz_sc03292.1.g00030.1.es.mkhc, Zpz_sc01162.1.g00040.1.sm.mk, Zpz_sc01205.1.g00100.1.am.mk, Zpz_sc02557.1.g00020.1.sm.mkhc, Zpz_sc02117.1.g00140.1.am.mk, Zpz_sc00001.1.g00690.1.sm.mk, Zpz_sc00724.1.g00060.1.am.mk, Zpz_sc02890.1.g00010.1.am.mk, Zpz_sc02482.1.g00040.1.am.mk, Zpz_sc00266.1.g00390.1.am.mk, Zpz_sc00199.1.g00110.1.am.mk, Zpz_sc00989.1.g00110.1.am.mk, Zpz_sc00475.1.g00060.1.am.mk, Zpz_sc01185.1.g00250.1.sm.mk,
Zpz_sc00150.1.g00020.1.am.mkhc, Zpz_sc02602.1.g00030.1.am.mk, Zpz_sc00943.1.g00150.1.sm.mk, Zpz_sc01431.1.g00110.1.sm.mk, Zpz_sc00495.1.g00260.1.am.mk, Zpz_sc03178.1.g00030.1.am.mkhc, Zpz_sc02586.1.g00030.1.am.mk, Zpz_sc01113.1.g00130.1.am.mk, Zpz_sc00414.1.g00250.1.sm.mk, Zpz_sc00132.1.g00080.1.am.mk, Zpz_sc01786.1.g00050.1.am.mk, Zpz_sc00189.1.g00080.1.am.mk, Zpz_sc02104.1.g00010.1.am.mk, Zpz_sc01331.1.g00070.1.am.mk, Zpz_sc00845.1.g00210.1.am.mk, Zpz_sc00096.1.g00460.1.am.mk, Zpz_sc00794.1.g00220.1.sm.mkhc, Zpz_sc01056.1.g00160.1.sm.mkhc, Zpz_sc00134.1.g00320.1.sm.mkhc, Zpz_sc03553.1.g00020.1.sm.mk, Zpz_sc00351.1.g00350.1.sm.mkhc, Zpz_sc00510.1.g00210.1.sm.mkhc, Zpz_sc00890.1.g00160.1.am.mk, Zpz_sc00443.1.g00330.1.am.mk, Zpz_sc02440.1.g00010.1.sm.mk,
Zpz_sc04554.1.g00020.1.sm.mk, Zpz_sc00776.1.g00060.1.am.mk, Zpz_sc01207.1.g00060.1.sm.mk, Zpz_sc02923.1.g00040.1.am.mk, Zpz_sc02258.1.g00030.1.am.mk, Zpz_sc00001.1.g01020.1.sm.mkhc, Zpz_sc00231.1.g00150.1.am.mk, Zpz_sc00094.1.g00220.1.am.mk, Zpz_sc00107.1.g00220.1.am.mkhc, Zpz_sc00444.1.g00060.1.am.mk, Zpz_sc02998.1.g00060.1.am.mk, Zpz_sc00012.1.g00090.1.sm.mk, Zpz_sc05586.1.g00010.1.sm.mkhc, Zpz_sc08350.1.g00010.1.am.mk, Zpz_sc00304.1.g00110.1.am.mk, Zpz_sc02349.1.g00130.1.sm.mk, Zpz_sc05247.1.g00020.1.sm.mk, Zpz_sc02451.1.g00020.1.am.mk, Zpz_sc02304.1.g00070.1.sm.mk, Zpz_sc00981.1.g00060.1.am.mk
